A KEGG organism pathway
Organism: Mycobacterium saskatchewanense (Prokaryotes > Bacteria > Actinomycetota > Mycobacterium)
Derived from the reference map by orthology, which does not show that the pathway is active here.

Reactions
  UDP-glucose <=> UDP-glucuronate. UDP-glucose + H2O + 2 NAD+ <=> UDP-glucuronate + 2 NADH + 2 H+ (R00286, EC 1.1.1.22). Catalysed by UDPglucose 6-dehydrogenase: udgA (MSAS_39420).
  D-Xylulose <=> D-Xylulose 5-phosphate. ATP + D-Xylulose <=> ADP + D-Xylulose 5-phosphate (R01639, EC 2.7.1.17). Catalysed by xylulokinase: xylB (MSAS_45500).
  D-Glucose 1-phosphate => UDP-glucose. UTP + D-Glucose 1-phosphate <=> Diphosphate + UDP-glucose (R00289, EC 2.7.7.9). Catalysed by UTP--glucose-1-phosphate uridylyltransferase: galU (MSAS_24120).
  D-Ribulose 5-phosphate <=> D-Xylulose 5-phosphate (R01529, EC 5.1.3.1). Catalysed by ribulose-phosphate 3-epimerase: rpe (MSAS_01790), MSAS_22880.
  D-Ribulose 1-phosphate <=> Glycerone phosphate + Glycolaldehyde (R12696, EC 4.1.2.17). Catalysed by L-fuculose-phosphate aldolase: fucA (MSAS_45480).

The pathway described above: Pentose and glucuronate interconversions - Mycobacterium saskatchewanense
KEGG pathway msak00040
Class: Metabolism > Carbohydrate metabolism
